One subsystem of Path2Models BMID000000141435, a genome-scale metabolic model of Leishmania infantum JPCM5: 2 reactions and 2 genes.
The model assigns no subsystems; reactions are grouped by the KEGG pathway of their KEGG reaction, so a group may be only a fragment of its pathway. Arrows are two-way because the pipeline did not curate directions.

1. (S)-3-Hydroxybutanoyl-CoA hydro-lyase, EC 4.2.1.-, 4.2.1.116, 4.2.1.17, 4.2.1.55
   H2O + crotonoyl-CoA(4-) <=> (S)-3-hydroxybutanoyl-CoA(4-)  (intracellular)
   Genes: LINJ_29_2420

2. (S)-3-Hydroxybutanoyl-CoA:NADP+ oxidoreductase, EC 1.1.1.157, 1.1.1.35
   H(+) + acetoacetyl-CoA(4-) + NADPH <=> (S)-3-hydroxybutanoyl-CoA(4-) + NADP(+)  (intracellular)
   Genes: LINJ_36_1200

Subsystem: Benzoate degradation